Reactions with no subsystem in Streptococcus varani FF10
Subsystem of EMBL GEMs Streptococcus varani FF10, a genome-scale metabolic model of Streptococcus varani FF10. It holds 10 reactions and 8 genes.

1. Alcohol dehydrogenase (propanol), EC 1.1.1.202
   NAD+ + 1-Propanol <-> H+ + NADH + Propanal  (cytosol)
   Genes: WP_093650564.1

2. Glutathione peroxidase
   Oxidized glutathione + 2 H2O <-> 2 Reduced glutathione + Hydrogen peroxide  (extracellular space)
   Genes: WP_093649818.1

3. Hydroxymethylglutaryl CoA synthase (ir), EC 2.3.3.10
   Acetoacetyl-CoA + Acetyl-CoA + H2O -> CoA + H+ + Hydroxymethylglutaryl CoA  (cytosol)
   Genes: WP_093651229.1

4. Hydroxymethylglutaryl CoA reductase (ir), EC 1.1.1.34
   2 H+ + 2 NADPH + Hydroxymethylglutaryl CoA -> CoA + 2 NADP+ + R Mevalonate  (cytosol)
   Genes: WP_093651230.1

5. IMP cyclohydrolase, EC 3.5.4.10
   5-Formamido-1-(5-phospho-D-ribosyl)imidazole-4-carboxamide -> H2O + IMP  (cytosol)
   Genes: WP_093651617.1

6. Acetohydroxy acid isomeroreductase, EC 1.1.1.86
   (S)-2-Acetolactate + H+ + NADPH -> (R)-2,3-Dihydroxy-3-methylbutanoate + NADP+  (cytosol)
   Genes: WP_093651513.1

7. Nicotinate phosphoribosyltransferase
   Nicotinate D-ribonucleotide + Diphosphate <-> H+ + Nicotinate + 5-Phospho-alpha-D-ribose 1-diphosphate  (cytosol)
   Genes: WP_093650898.1

8. Cystathionine g lyase
   H2O + L Cystathionine -> 2-Oxobutanoate + L-Cysteine + Ammonium  (cytosol)
   Genes: WP_093650378.1

9. O succinylhomoserine lyase  L cysteine
   L-Cysteine + O-Succinyl-L-homoserine -> H+ + Succinate + L Cystathionine  (cytosol)
   Genes: WP_093650378.1

10. Biomass reaction
   0.000215957 10-Formyltetrahydrofolate + 0.497466 L-Alanine + 0.000215957 S-Adenosyl-L-methionine + 0.286451 L-Arginine + 0.233442 L-Asparagine + 0.233442 L-Aspartate + 52.4155 ATP + 0.00504062 Calcium + 0.00504062 Chloride + 0.000557809 CoA + 9.68419e-05 Co2+ + 0.129292 CTP + 0.000686609 Cu2+ + 0.0886878 L-Cysteine + 0.0253397 DATP + 0.0261638 DCTP + 0.0261638 DGTP + 0.0253397 DTTP + 0.000215957 FAD + 0.00650293 Fe2+ + 0.00756142 Fe3+ + 0.254849 L-Glutamine + 0.254849 L-Glutamate + 0.59329 Glycine + 0.208303 GTP + 47.0666 H2O + 0.0917461 L-Histidine + 0.281354 L-Isoleucine + 0.189029 Potassium + 0.436303 L-Leucine + 0.332324 L-Lysine + 0.148832 L-Methionine + 0.00840103 Magnesium + 0.000215957 5,10-Methylenetetrahydrofolate + 0.000669178 Mn2+ + 9.68419e-05 Menaquinol 8 + 0.00177318 NAD+ + 0.000432883 NADP+ + 0.179414 L-Phenylalanine + 0.214074 L-Proline + 0.000215957 Pyridoxal 5'-phosphate + 0.000215957 Riboflavin + 0.208977 L-Serine + 0.004201 Sulfate + 0.000215957 5,6,7,8-Tetrahydrofolate + 0.000215957 Thiamine diphosphate + 0.245675 L-Threonine + 0.0550478 L-Tryptophan + 0.133541 L-Tyrosine + 0.0968419 Undecaprenyl-diphospho-N-acetylmuramoyl-(N-acetylglucosamine)-L-ala-D-glu-meso-2,6-diaminopimeloyl-D-ala-D-ala + 0.139553 UTP + 0.409798 L-Valine + 0.000330231 Zinc -> 52.2462 ADP + 52.2462 H+ + 52.242 Phosphate + 0.749462 Diphosphate  (cytosol)

Genes: WP_093650564.1, WP_093650378.1, WP_093649818.1, WP_093651230.1, WP_093651229.1, WP_093651617.1, WP_093651513.1, WP_093650898.1